map04900 - Polyergus mexicanus
KEGG pathway pmec04900
Organism: Polyergus mexicanus (Eukaryotes > Animals > Insects > Hymenoptera)
The steps and any description are KEGG's general ones. This genome's genes are matched to them by orthology.

Genes
Sptr (138936131): (RefSeq) sepiapterin reductase [K00072; EC 1.1.1.153]
Dhpr (138932285): (RefSeq) LOW QUALITY PROTEIN: dihydropteridine reductase [K00357; EC 1.5.1.34]
Ple (138943259): (RefSeq) tyrosine hydroxylase ple [K00501; EC 1.14.16.2]
Pi3k92e (138933871): (RefSeq) phosphatidylinositol 4,5-bisphosphate 3-kinase catalytic subunit delta isoform [K00922; EC 2.7.1.153]
138931700: lipase 3-like [K01052; EC 3.1.1.13]
138932272: lipase 3-like isoform X1 [K01052; EC 3.1.1.13]
138932273: lipase 3-like [K01052; EC 3.1.1.13]
138932504: lipase 3-like [K01052; EC 3.1.1.13]
138933402: lipase 3 [K01052; EC 3.1.1.13]
138935994: lipase 3-like [K01052; EC 3.1.1.13]
138935995: lipase 3-like [K01052; EC 3.1.1.13]
138936446: uncharacterized protein [K01052; EC 3.1.1.13]
138939452: lipase 3 [K01052; EC 3.1.1.13]
138932403: neuroendocrine convertase 1 [K01359; EC 3.4.21.93]
Ddc (138936258): (RefSeq) aromatic-L-amino-acid decarboxylase [K01593; EC 4.1.1.28, 4.1.1.105]
138936635: aromatic-L-amino-acid decarboxylase [K01593; EC 4.1.1.28, 4.1.1.105]
Purple (138939858): (RefSeq) 6-pyruvoyl tetrahydrobiopterin synthase [K01737; EC 4.2.3.12, 4.1.2.50]
Pi3k21b (138940004): (RefSeq) uncharacterized protein Pi3k21b [K02649]
138942847: glycogen synthase kinase-3 beta isoform X1 [K03083; EC 2.7.11.26]
Hsc70-4 (138936659): (RefSeq) heat shock protein cognate 4 [K03283]
138940040: heat shock 70 kDa protein cognate 4 [K03283]
138941844: heat shock 70 kDa protein cognate 4-like isoform X1 [K03283]
Hsp90 (138932795): (RefSeq) heat shock protein 90 [K04079]
138939994: heat shock protein 83 [K04079]
Dop2r (138945286): (RefSeq) dopamine D2-like receptor isoform X1 [K04145]
138938174: tachykinin-like peptides receptor 86C isoform X1 [K04224]
138942606: tachykinin-like peptides receptor 99D isoform X1 [K04224]
Ethr (138932705): (RefSeq) growth hormone secretagogue receptor type 1 [K04284]
Ggamma1 (138935854): (RefSeq) guanine nucleotide-binding protein subunit gamma-1 [K04347]
Dsor1 (138933352): (RefSeq) dual specificity mitogen-activated protein kinase kinase dSOR1 [K04368; EC 2.7.12.2]
Rl (138935973): (RefSeq) mitogen-activated protein kinase 1 [K04371; EC 2.7.11.24]
Crc (138938429): (RefSeq) activating transcription factor of chaperone isoform X1 [K04374]
Hop (138932553): (RefSeq) tyrosine-protein kinase hopscotch [K04447; EC 2.7.10.2]
Jra (138931937): (RefSeq) transcription factor Jun [K04448]
Akt (138936812): (RefSeq) RAC-beta serine/threonine-protein kinase B [K04456; EC 2.7.11.1]
138940454: histone lysine acetyltransferase CREBBP isoform X1 [K04498; EC 2.3.1.48]
Med (138937595): (RefSeq) mothers against decapentaplegic homolog 4 isoform X1 [K04501]
Galphao (138941882): (RefSeq) guanine nucleotide-binding protein G(o) subunit alpha [K04534]
Gbeta13f (138942389): (RefSeq) guanine nucleotide-binding protein G(I)/G(S)/G(T) subunit beta-1 [K04536]
Gbeta5 (138931621): (RefSeq) guanine nucleotide-binding protein subunit beta-5 [K04539]
Ggamma30a (138935526): (RefSeq) guanine nucleotide-binding protein subunit gamma-e [K04547]
Dh44-r1 (138931992): (RefSeq) diuretic hormone receptor [K04578]
Galphai (138940061): (RefSeq) guanine nucleotide-binding protein G(i) subunit alpha [K04630]
Galphas (138940854): (RefSeq) guanine nucleotide-binding protein G(s) subunit alpha [K04632]
Galphaq (138940037): (RefSeq) guanine nucleotide-binding protein G(q) subunit alpha isoform X1 [K04634]
Sax (138932445): (RefSeq) activin receptor type-1 [K04675; EC 2.7.11.30]
Ca-alpha1d (138932689): (RefSeq) ca[2+]-channel protein alpha[[1]] subunit D isoform X1 [K04851]
Ca-alpha1t (138937891): (RefSeq) ca[2+]-channel protein alpha[[1]] subunit T isoform X1 [K04854]
Slo (138935912): (RefSeq) calcium-activated potassium channel slowpoke isoform X1 [K04936]
Trpgamma (138932707): (RefSeq) transient receptor potential-gamma protein isoform X1 [K04967]
Trp (138942531): (RefSeq) transient receptor potential protein [K04967]
138937814: short transient receptor potential channel 5 [K04968]
Grd (138934475): (RefSeq) GABA-gated ion channel isoform X1 [K05175]
138935529: gamma-aminobutyric acid receptor subunit alpha-6 [K05175]
Lcch3 (138935755): (RefSeq) ligand-gated chloride channel homolog 3 isoform X1 [K05181]
Rdl (138943253): (RefSeq) gamma-aminobutyric acid receptor subunit beta isoform X1 [K05181]
138936851: glutamate receptor ionotropic, delta-2 isoform X1 [K05198]
Glurib (138943291): (RefSeq) glutamate receptor 1 isoform X1 [K05199]
Nmdar1 (138938829): NMDA receptor 1 [K05208]
Nmdar2 (138941987): (RefSeq) glutamate receptor ionotropic, NMDA 2B isoform X1 [K05210]
138942212: uncharacterized protein isoform X1 [K05213]
138938217: 1-phosphatidylinositol 4,5-bisphosphate phosphodiesterase [K05858; EC 3.1.4.11]
Plc21c (138940127): (RefSeq) 1-phosphatidylinositol 4,5-bisphosphate phosphodiesterase classes I and II isoform X1 [K05858; EC 3.1.4.11]
138944925: 1-phosphatidylinositol 4,5-bisphosphate phosphodiesterase isoform X1 [K05858; EC 3.1.4.11]
Crebb (138931618): (RefSeq) cyclic AMP-responsive element-binding protein 1 isoform X1 [K05870]
Hdac1 (138931947): (RefSeq) histone deacetylase HDAC1 [K06067; EC 3.5.1.98]
138945136: histone deacetylase HDAC1-like isoform X1 [K06067; EC 3.5.1.98]
Hsl (138938153): hormone-sensitive lipase [K07188; EC 3.1.1.79]
138935013: sterol regulatory element-binding protein 2-like isoform X1 [K07197]
Tor (138939035): (RefSeq) serine/threonine-protein kinase mTOR isoform X1 [K07203; EC 2.7.11.1]
138932625: tubulin beta-3 chain [K07375]
138932626: tubulin beta-4B chain-like [K07375]
138932832: tubulin beta-1 chain-like [K07375]
138932833: tubulin beta chain-like [K07375]
138937940: tubulin beta-1 chain [K07375]
138939310: tubulin beta chain [K07375]
Adcy2 (138937686): (RefSeq) adenylate cyclase type 2 isoform X1 [K08042; EC 4.6.1.1]
Ac3 (138934020): (RefSeq) adenylate cyclase 3 [K08043; EC 4.6.1.1]
138936620: adenylate cyclase type 6 isoform X1 [K08045; EC 4.6.1.1]
Adcy8 (138931614): (RefSeq) adenylyl cyclase 78C isoform X1 [K08048; EC 4.6.1.1]
Ac13e (138934436): (RefSeq) adenylate cyclase type 9 [K08049; EC 4.6.1.1]
Kar (138932505): (RefSeq) monocarboxylate transporter 10 isoform X1 [K08187]
Hr38 (138932243): (RefSeq) nuclear receptor subfamily 4 group A member 2 isoform X1 [K08558]
138938865: cyclic AMP-responsive element-binding protein 3-like protein 1 [K09048]
Creba (138939620): (RefSeq) cyclic AMP response element-binding protein A isoform X1 [K09048]
138940851: GATA-binding factor A isoform X1 [K09183]
138933829: uncharacterized protein isoform X1 [K09203]
138942887: homeobox protein Nkx-2.4 [K09342]
Lim3 (138936632): (RefSeq) LIM/homeobox protein Lhx3 isoform X1 [K09374]
138936309: forkhead box protein D3 isoform X1 [K09405]
Cycd (138940817): (RefSeq) G1/S-specific cyclin-D2 [K10151]
Stat92e (138934652): (RefSeq) signal transducer and activator of transcription 5B isoform X1 [K11224]
138936253: nuclear receptor coactivator 2 isoform X1 [K11255]
138935547: (3R)-3-hydroxyacyl-CoA dehydrogenase [K13370; EC 1.1.1.62, 1.1.1.239]
138935125: dual oxidase 2-like [K13411; EC 1.6.3.1, 1.11.1.-]
Duox (138938615): (RefSeq) dual oxidase isoform X1 [K13411; EC 1.6.3.1, 1.11.1.-]
Put (138943553): (RefSeq) activin receptor type-2A [K13596; EC 2.7.11.30]
138934123: scavenger receptor class B member 1 [K13885]
Emp (138934271): (RefSeq) scavenger receptor class B member 1 [K13885]
138934428: scavenger receptor class B member 1 isoform X1 [K13885]
138940612: protein croquemort isoform X1 [K13885]
Dsb (138943468): (RefSeq) scavenger receptor class B member 1 [K13885]
Med1 (138945195): (RefSeq) mediator of RNA polymerase II transcription subunit 1 [K15144]
Med14 (138939481): (RefSeq) mediator of RNA polymerase II transcription subunit 14 isoform X1 [K15156]
Chico (138932915): (RefSeq) insulin receptor substrate 1 isoform X1 [K16172]
138937264: 1-acylglycerol-3-phosphate O-acyltransferase Pnpla3-like isoform X1 [K16816; EC 3.1.1.3]
138943154: insulin-like growth factor-binding protein complex acid labile subunit [K17256]
Gp150 (138944865): (RefSeq) insulin-like growth factor-binding protein complex acid labile subunit [K17256]
138937526: transferrin-like [K17283; EC 3.4.21.-]
138936390: transcription factor GATA-6-like [K17894]
138937784: transcription factor SOX-9 isoform X1 [K18435]
Actbeta (138941117): (RefSeq) inhibin beta chain [K22687]
Smox (138939102): (RefSeq) mothers against decapentaplegic homolog 3 [K23605]
